Oxalate degradation in Kribbella antibiotica

Class: Metabolic intermediate degradation. Proteins placed by automatic annotation (unreviewed entries).

Sub-pathway: CO(2) and formate from oxalate
Step 1 of 2: formyl-CoA transferase (EC 2.8.3.16). Genes: frc (E1263_08980, A0A4R4ZQC3)
  formyl-CoA + oxalate = oxalyl-CoA + formate [RHEA:16545]
